Purine biosynthesis in Geitlerinema PCC 7407

Genome GCF_000317045.1 (Cyanobacteriota); 18 of 20 orthologous groups present.

- PurF, Glutamine phosphoribosylpyrophosphate amidotransferase (COG0034; EC 2.4.2.14): GEI7407_RS18500 (WP_015173744.1, 505 aa)
- PurD, Phosphoribosylamine-glycine ligase (COG0151; EC 6.3.4.13): GEI7407_RS00200 (WP_041268549.1, 429 aa)
- PurN, Folate-dependent phosphoribosylglycinamide formyltransferase (COG0299; EC 2.1.2.2): GEI7407_RS11685 (WP_015172387.1, 227 aa), GEI7407_RS20260 (WP_015172354.1, 224 aa)
- PurT, Formate-dependent phosphoribosylglycinamide formyltransferase (COG0027; EC 2.1.2.-): GEI7407_RS14575 (WP_015172965.1, 411 aa)
- PurU, Formyltetrahydrofolate hydrolase (COG0788; EC 3.5.1.10): GEI7407_RS17940 (WP_015173634.1, 284 aa)
- PurL1, Phosphoribosylformylglycinamidine (FGAM) synthase, synthetase domain (COG0046; EC 6.3.5.3): GEI7407_RS18505 (WP_015173745.1, 783 aa)
- PurL2, Phosphoribosylformylglycinamidine (FGAM) synthase, glutamine amidotransferase domain (COG0047; EC 6.3.5.3): GEI7407_RS01180 (WP_015170297.1, 232 aa)
- PurS, Phosphoribosylformylglycinamidine (FGAM) synthase, PurS subunit (COG1828; EC 6.3.5.3): GEI7407_RS19820 (WP_015170298.1, 94 aa)
- PurM, Phosphoribosylaminoimidazole (AIR) synthetase (COG0150; EC 6.3.3.1): GEI7407_RS14045 (WP_015172859.1, 343 aa)
- PurK, Phosphoribosylaminoimidazole carboxylase (NCAIR synthetase) (COG0026; EC 6.3.4.18): GEI7407_RS07055 (WP_015171451.1, 402 aa)
- PurE, Phosphoribosylcarboxyaminoimidazole (NCAIR) mutase (COG0041; EC 5.4.99.18): GEI7407_RS19010 (WP_015173844.1, 172 aa)
- PurC, Phosphoribosylaminoimidazole-succinocarboxamide (SAICAR) synthase (COG0152; EC 6.3.2.6): GEI7407_RS12045 (WP_015172457.1, 244 aa)
- PurB, Adenylosuccinate lyase (COG0015; EC 4.3.2.2): GEI7407_RS01110 (WP_015170288.1, 431 aa)
- PurH, Phosphoribosylaminoimidazolecarboxamide formyltransferase (AICAR transformylase) (COG0138; EC 2.1.2.3): GEI7407_RS03725 (WP_015170791.1, 519 aa)
- PurA, Adenylosuccinate synthase (COG0104; EC 6.3.4.4): GEI7407_RS01250 (WP_015170310.1, 444 aa)
- GuaB, IMP dehydrogenase/GMP reductase (COG0516; EC 1.1.1.205): GEI7407_RS01120 (WP_041268575.1, 387 aa)
- GuaA1, GMP synthase, glutamine amidotransferase domain (COG0518; EC 6.3.5.2): GEI7407_RS06325 (WP_015171305.1, 535 aa)
- GuaA2, GMP synthase, PP-ATPase domain/subunit (COG0519; EC 6.3.5.2): GEI7407_RS06325 (WP_015171305.1, 535 aa)
Not found in this genome: PurP (COG1759), PurO (COG3363)
